3',5'-cyclic AMP degradation in Muntiacus muntjak

Class: Purine metabolism. Proteins placed by automatic annotation (unreviewed entries).

Sub-pathway: AMP from 3',5'-cyclic AMP
Step 1 of 1: 3',5'-cyclic-AMP phosphodiesterase (EC 3.1.4.53). Genes: FD754_013507 (A0A5N3VH69), FD754_007486 (A0A5N3WNF3), FD754_008883 (A0A5N3WV14), FD754_010155 (A0A5N3WVR9)
  3',5'-cyclic AMP + H2O = AMP + H(+) [RHEA:25277]
